MTA1: predicted functional interactions
Reactome functional interaction network. Organism: Homo sapiens.

- MTA1 has a predicted functional interaction (classifier score) with CHD5 (0.95), CHD7 (0.91), DDB1 (0.88), EED (0.91), EZH2 (0.90), FOXP1 (0.89), GATAD2A (0.91), GATAD2B (0.92), HIC1 (0.89), HSF1 (0.89), HSPA8 (0.88), MBD2 (0.97), NANOG (0.91), PARP1 (0.88), PWWP2A (0.88), RNF2 (0.91), SALL1 (0.89), SIN3A (0.89), SIN3B (0.96), SIX3 (0.91), SMARCA1 (0.88), SMARCA5 (0.91), SOX2 (0.91), TOP1 (0.88), TOP2A (0.88), ZFPM1 (0.91), ZMYND8 (0.88).